Protein biosynthesis > ribosome biogenesis > rRNA biosynthesis > post-transcriptional rRNA modification > pseudouridylation
Beta vulgaris, MapMan bin assignment (PLAZA 5.0)

Identifier: 17.1.1.2.2
Parent bin: Protein biosynthesis > ribosome biogenesis > rRNA biosynthesis > post-transcriptional rRNA modification
Child terms with annotated genes: Protein biosynthesis > ribosome biogenesis > rRNA biosynthesis > post-transcriptional rRNA modification > pseudouridylation > H/ACA small nucleolar ribonucleoprotein (snoRNP) rRNA pseudouridylation complex (4); Protein biosynthesis > ribosome biogenesis > rRNA biosynthesis > post-transcriptional rRNA modification > pseudouridylation > rRNA pseudouridine synthase (RsuA) (2)

Protein biosynthesis > ribosome biogenesis > rRNA biosynthesis > post-transcriptional rRNA modification > pseudouridylation > H/ACA small nucleolar ribonucleoprotein (snoRNP) rRNA pseudouridylation complex (4):
EL10As5g23555 EL10Ac7g16005 EL10As5g23481 EL10Ac3g06820

Protein biosynthesis > ribosome biogenesis > rRNA biosynthesis > post-transcriptional rRNA modification > pseudouridylation > rRNA pseudouridine synthase (RsuA) (2):
EL10Ac4g09587 EL10Ac6g14260
